DUMP biosynthesis in Pandoraea thiooxydans

Class: Pyrimidine metabolism. Proteins placed by automatic annotation (unreviewed entries).

Sub-pathway: dUMP from dCTP (dUTP route)
Step 1 of 2: dCTP deaminase (EC 3.5.4.13). Genes: dcd (ABW99_01955, A0A0G3ER42)
  dCTP + H2O + H(+) = dUTP + NH4(+) [RHEA:22680]
Step 2 of 2: dUTP diphosphatase (EC 3.6.1.23). Genes: dut (ABW99_19660, A0A0G3EZD4)
  dUTP + H2O = dUMP + diphosphate + H(+) [RHEA:10248]
